# Protein homeostasis > proteolysis > serine-type peptidase activities > chloroplast Clp-type protease complex > chaperone component ClpD

Organism: Lotus japonicus
Source: MapMan bin assignment (MapMan store resource 543)

Genes assigned to this bin (1):
- lotjagi1g1v0330800

Identifier: 19.4.2.9.5
Parent bin: Protein homeostasis > proteolysis > serine-type peptidase activities > chloroplast Clp-type protease complex
